L-cysteine biosynthesis in Mucilaginibacter mallensis

Class: Amino-acid biosynthesis. Proteins placed by automatic annotation (unreviewed entries).

Sub-pathway: L-cysteine from L-homocysteine and L-serine
Step 1 of 2: cystathionine beta-synthase (EC 4.2.1.22). Genes: SAMN05216490_2963 (A0A1H1Z4V7)
  L-homocysteine + L-serine = L,L-cystathionine + H2O [RHEA:10112]

Sub-pathway: L-cysteine from L-serine
Step 2 of 2: cysteine synthase (EC 2.5.1.47). Genes: SAMN05216490_0114 (A0A1H1MMH1)
  O-acetyl-L-serine + hydrogen sulfide = L-cysteine + acetate [RHEA:14829]

Not placed at a step:
Other members. Genes: SAMN05216490_0115 (A0A1H1MMJ1)
